esterified suberin biosynthesis

Organism: Zea mays CML52
Source: MaizeGDB_E2P2_CML52 E2P2 pathway table (computationally predicted pathway/genome database)

Identifier: PWY-7120
Pathway class: Metabolic Clusters; Plant Cell Structures
Linked pathways: 16-hydroxypalmitate -> suberin monomers biosynthesis
Evidence in the reference record: experimental
References: PMID 19759341, 19846769, 17259262

Summary (from the reference record of this pathway):
Suberin is a polymeric plant cell wall constituent mainly found in the epidermal tissues of underground plant parts. Suberin consists of two domains, a polyaromatic and a polyaliphatic domain. The polyaromatics are predominately located within the primary cell wall, and the polyaliphatics are located between the primary cell wall and the plasmalemma. The two domains are supposed to be cross-linked. Esterification of the different aliphatic monomers to the aromatic components and glycerol may be an important means of achieving the cross-linking that is required to form a protective hydrophobic polymeric matrix [PMID 19846769].

Reactions in order:
1. feruloyl-CoA + 16-hydroxypalmitate => coenzyme A + 16-feruloyloxypalmitate (EC 2.3.1.188; RXN-10749)
   enzyme: omega-hydroxypalmitate O-feruloyl transferase, encoded by Zm00019ab027470, Zm00019ab138670, Zm00019ab213410, Zm00019ab351630, Zm00019ab354230, Zm00019ab404840

Genes (6): Zm00019ab027470, Zm00019ab138670, Zm00019ab213410, Zm00019ab351630, Zm00019ab354230, Zm00019ab404840
